Riboflavin biosynthesis in Mycobacterium talmoniae

Class: Cofactor biosynthesis. Proteins placed by automatic annotation (unreviewed entries).

Sub-pathway: 2-hydroxy-3-oxobutyl phosphate from D-ribulose 5-phosphate
Step 1 of 1: 3,4-dihydroxy-2-butanone-4-phosphate synthase (EC 4.1.99.12). Genes: BKN37_00175 (A0A1S1NR14)
  D-ribulose 5-phosphate = (2S)-2-hydroxy-3-oxobutyl phosphate + formate + H(+) [RHEA:18457]
Step 1 of 1: 3,4-dihydroxy-2-butanone-4-phosphate synthase (EC 4.1.99.12); GTP cyclohydrolase II (EC 3.5.4.25). Genes: ribBA (BKN37_21535, A0A1S1NDP0)
  D-ribulose 5-phosphate = (2S)-2-hydroxy-3-oxobutyl phosphate + formate + H(+) [RHEA:18457]
  GTP + 4 H2O = 2,5-diamino-6-hydroxy-4-(5-phosphoribosylamino)-pyrimidine + formate + 2 phosphate + 3 H(+) [RHEA:23704]

Sub-pathway: 5-amino-6-(D-ribitylamino)uracil from GTP
Step 2 of 4: diaminohydroxyphosphoribosylaminopyrimidine deaminase (EC 3.5.4.26); 5-amino-6-(5-phosphoribosylamino)uracil reductase (EC 1.1.1.193). Genes: BKN37_21555 (A0A1S1NE00)
  2,5-diamino-6-hydroxy-4-(5-phosphoribosylamino)-pyrimidine + H2O + H(+) = 5-amino-6-(5-phospho-D-ribosylamino)uracil + NH4(+) [RHEA:21868]
  5-amino-6-(5-phospho-D-ribitylamino)uracil + NADP(+) = 5-amino-6-(5-phospho-D-ribosylamino)uracil + NADPH + H(+) [RHEA:17845]

Sub-pathway: riboflavin from 2-hydroxy-3-oxobutyl phosphate and 5-amino-6-(D-ribitylamino)uracil
Step 1 of 2: 6,7-dimethyl-8-ribityllumazine synthase (EC 2.5.1.78). Genes: ribH (BKN37_21530, A0A1S1NCD0)
  (2S)-2-hydroxy-3-oxobutyl phosphate + 5-amino-6-(D-ribitylamino)uracil = 6,7-dimethyl-8-(1-D-ribityl)lumazine + phosphate + 2 H2O + H(+) [RHEA:26152]
